Oxidative phosphorylation - Halorussus limi
KEGG pathway halx00190
Organism: Halorussus limi (Prokaryotes > Archaea > Methanobacteriota > Halorussus)
Projected from a reference pathway through KEGG orthologs, so not all of it need apply to this organism.
Class: Metabolism > Energy metabolism

Reactions:
- Succinate + Quinone => Fumarate + Hydroquinone. Quinone + Succinate <=> Hydroquinone + Fumarate (R02164, EC 1.3.5.1). Catalysed by succinate dehydrogenase flavoprotein subunit: M0R89_17670; succinate dehydrogenase iron-sulfur subunit: M0R89_17665; succinate dehydrogenase cytochrome b subunit: sdhC (M0R89_17655); succinate dehydrogenase membrane anchor subunit: M0R89_17660.
- Ubiquinone + NADH + H+ => Ubiquinol + NAD+. Ubiquinone + NADH + H+ + 4 H+ <=> Ubiquinol + NAD+ + 4 H+ (R11945, EC 7.1.1.2). Catalysed by NADH-quinone oxidoreductase subunit A: M0R89_13465; NADH-quinone oxidoreductase subunit B: M0R89_13470; NADH-quinone oxidoreductase subunit F: M0R89_21565; NADH-quinone oxidoreductase subunit H: M0R89_13480; NADH-quinone oxidoreductase subunit I: M0R89_13485; NADH-quinone oxidoreductase subunit J: M0R89_13490, M0R89_13495; NADH-quinone oxidoreductase subunit K: nuoK (M0R89_13500); NADH-quinone oxidoreductase subunit L: nuoL (M0R89_13505); NADH-quinone oxidoreductase subunit M: M0R89_13510; NADH-quinone oxidoreductase subunit N: M0R89_13515; NADH-quinone oxidoreductase subunit C/D: M0R89_13475, M0R89_15935.

Other genes on the map:
- M0R89_12925: FAD-dependent oxidoreductase [K03885; EC 1.6.5.9]
- M0R89_13855: NAD(P)/FAD-dependent oxidoreductase [K03885; EC 1.6.5.9]
- M0R89_13040: heme o synthase [K02257; EC 2.5.1.141]
- M0R89_18520: cytochrome C oxidase subunit IV family protein [K02277; EC 7.1.1.9]
- M0R89_01945: heme-copper oxidase subunit III [K02276; EC 7.1.1.9]
- M0R89_13030: heme-copper oxidase subunit III [K02276; EC 7.1.1.9]
- M0R89_01935: cbb3-type cytochrome c oxidase subunit I [K02274; EC 7.1.1.9]
- M0R89_13335: cbb3-type cytochrome c oxidase subunit I [K02274; EC 7.1.1.9]
- ctaD (M0R89_18425): cytochrome c oxidase subunit I [K02274; EC 7.1.1.9]
- M0R89_18525: cbb3-type cytochrome c oxidase subunit I [K15408; EC 7.1.1.9]
- coxB (M0R89_13035): cytochrome c oxidase subunit II [K02275; EC 7.1.1.9]
- coxB (M0R89_18530): cytochrome c oxidase subunit II [K02275; EC 7.1.1.9]
- M0R89_01635: COX15/CtaA family protein [K02259; EC 1.17.99.9]
- M0R89_07330: cytochrome ubiquinol oxidase subunit I [K00425; EC 7.1.1.7]
- M0R89_07325: cytochrome d ubiquinol oxidase subunit II [K00426; EC 7.1.1.7]
- M0R89_07200: ATP synthase subunit A [K02117; EC 7.1.2.2, 7.2.2.1]
- M0R89_07205: ATP synthase subunit B [K02118]
- M0R89_07190: V-type ATP synthase subunit C [K02119]
- M0R89_07210: V-type ATP synthase subunit D [K02120]
- M0R89_07185: V-type ATP synthase subunit E [K02121]
- M0R89_07195: V-type ATP synthase subunit F [K02122]
- ahaH (M0R89_07170): ATP synthase archaeal subunit H [K02107]
- M0R89_07175: V-type ATP synthase subunit I [K02123]
- M0R89_07180: F0F1 ATP synthase subunit C [K02124]
- M0R89_12300: inorganic diphosphatase [K01507; EC 3.6.1.1]

Modules complete in this genome:
- Succinate dehydrogenase, prokaryotes (M00149)
- Cytochrome c oxidase, prokaryotes (M00155)
- V/A-type ATPase, prokaryotes (M00159)
